A0A8I5ZY07
Organism: Rattus norvegicus (translated from human by orthology)
Identifier: A0A8I5ZY07

Regulation collected from pathway and interaction resources:
1. E2f4 regulates transcription of A0A8I5ZY07 [HTRIdb; PMID 17531812]